MapMan bin: Multi-process regulation > TOR (Target Of Rapamycin) signalling > TOR kinase substrates > TOR-dependent ribosomal protein S6 kinase (S6K)
Species: Magnolia biondii
Database: MapMan bin assignment (PLAZA 5.0)
Identifier: 27.10.2.1
Parent bin: Multi-process regulation > TOR (Target Of Rapamycin) signalling > TOR kinase substrates

Genes assigned to this bin (2):
- MBI15_g32303_MAGBIO
- MBI03_g13103_MAGBIO
